Organism: Nicoletella semolina. Proteins placed by automatic annotation (unreviewed entries).

Sub-pathway: 5-aminolevulinate from L-glutamyl-tRNA(Glu)
Step 1 of 2: glutamyl-tRNA reductase (EC 1.2.1.70). Genes: hemA (EV693_10966, A0A4R2N7L8)
  (S)-4-amino-5-oxopentanoate + tRNA(Glu) + NADP(+) = L-glutamyl-tRNA(Glu) + NADPH + H(+) [RHEA:12344]
Step 2 of 2: glutamate-1-semialdehyde 2,1-aminomutase (EC 5.4.3.8). Genes: hemL (EV693_11239, A0A4V6NQA8)
  (S)-4-amino-5-oxopentanoate = 5-aminolevulinate [RHEA:14265]

Sub-pathway: coproporphyrinogen-III from 5-aminolevulinate
Step 1 of 4: porphobilinogen synthase (EC 4.2.1.24). Genes: EV693_104100 (A0A4R2N9Y2)
  2 5-aminolevulinate = porphobilinogen + 2 H2O + H(+) [RHEA:24064]
Step 2 of 4: hydroxymethylbilane synthase (EC 2.5.1.61). Genes: hemC (EV693_101166, A0A4R2NCH6)
  4 porphobilinogen + H2O = hydroxymethylbilane + 4 NH4(+) [RHEA:13185]
Step 3 of 4: uroporphyrinogen-III synthase (EC 4.2.1.75). Genes: EV693_101167 (A0A4R2NCQ3)
  hydroxymethylbilane = uroporphyrinogen III + H2O [RHEA:18965]
Step 4 of 4: uroporphyrinogen decarboxylase (EC 4.1.1.37). Genes: hemE (EV693_10971, A0A4R2N7D4)
  uroporphyrinogen III + 4 H(+) = coproporphyrinogen III + 4 CO2 [RHEA:19865]

Sub-pathway: protoporphyrinogen-IX from coproporphyrinogen-III (AdoMet route)
Step 1 of 1: coproporphyrinogen dehydrogenase (EC 1.3.98.3). Genes: EV693_11920 (A0A4R2N459)
  coproporphyrinogen III + 2 S-adenosyl-L-methionine = protoporphyrinogen IX + 2 5'-deoxyadenosine + 2 L-methionine + 2 CO2 [RHEA:15425]

Sub-pathway: protoporphyrin-IX from protoporphyrinogen-IX
Step 1 of 1: protoporphyrinogen IX dehydrogenase (quinone) (EC 1.3.5.3). Genes: hemG (EV693_10411, A0A4R2N9Y0)
  protoporphyrinogen IX + 3 a menaquinone = protoporphyrin IX + 3 a menaquinol [RHEA:27409]
  protoporphyrinogen IX + 3 a ubiquinone = protoporphyrin IX + 3 a ubiquinol [RHEA:63936]
  protoporphyrinogen IX + 3 a quinone = protoporphyrin IX + 3 a quinol [RHEA:65032]

Pathway: protoporphyrin-IX biosynthesis (porphyrin-containing compound metabolism) in Nicoletella semolina.
